EMBL GEMs Prevotella falsenii DSM 22864 JCM 15124: Histidine metabolism
Organism: Prevotella falsenii DSM 22864 JCM 15124
5 reactions and 4 genes.
The model file names no subsystems; reactions are grouped by the subsystem or pathway that their identifiers have in BiGG, VMH, KEGG or MetaCyc, so a group may be only a fragment of its pathway.

reaction | equation | compartment | EC | gene rule | PMID
HISDr: Histidase r | L-Histidine => Ammonium + Urocanate | cytosol | 4.3.1.3 | WP_024998581.1 | -
URCN: Urocanase | H2O + Urocanate => 4-Imidazolone-5-propanoate | cytosol | 4.2.1.49 | WP_024998582.1 | -
IZPN: Imidazolonepropionase | H2O + 4-Imidazolone-5-propanoate => H+ + N-Formimidoyl-L-glutamate | cytosol | 3.5.2.7 | WP_024998580.1 | -
NFORGLUAH: N-Formyl-L-glutamate amidohydrolase | H2O + N-Formyl-L-glutamate => Formate + L-Glutamate + 2 H+ | cytosol | 3.5.1.68 | - | -
PRPPS: Phosphoribosylpyrophosphate synthetase | ATP + Alpha-D-Ribose 5-phosphate <=> AMP + H+ + 5-Phospho-alpha-D-ribose 1-diphosphate | cytosol | 2.7.6.1 | WP_024998150.1 | -